# Glycerophospholipid metabolism - Spongiibacter sp. IMCC21906
KEGG pathway spoi00564
Organism: Spongiibacter sp. IMCC21906 (Prokaryotes > Bacteria > other Gammaproteobacteria > Spongiibacter)
Projected from a reference pathway through KEGG orthologs, so not all of it need apply to this organism.
Class: Metabolism > Lipid metabolism

Phosphatidylethanolamine (PE) biosynthesis, PA => PS => PE (module M00093, complete in this genome):
1. Phosphatidate => CDP-diacylglycerol. CTP + Phosphatidate <=> Diphosphate + CDP-diacylglycerol (R01799, EC 2.7.7.41). Catalysed by phosphatidate cytidylyltransferase: IMCC21906_02638.
2. CDP-diacylglycerol => Phosphatidylserine. CDP-diacylglycerol + L-Serine <=> CMP + Phosphatidylserine (R01800, EC 2.7.8.8). Catalysed by CDP-diacylglycerol---serine O-phosphatidyltransferase: IMCC21906_02553.
3. Phosphatidylserine => Phosphatidylethanolamine. Phosphatidylserine <=> Phosphatidylethanolamine + CO2 (R02055, EC 4.1.1.65). Catalysed by phosphatidylserine decarboxylase: IMCC21906_03086.

Further reactions:
- 1,2-Diacyl-sn-glycerol => Phosphatidate. ATP + 1,2-Diacyl-sn-glycerol <=> ADP + Phosphatidate (R02240, EC 2.7.1.107). Catalysed by diacylglycerol kinase (ATP): IMCC21906_00961.
- Phosphatidylcholine => 1-Acyl-sn-glycero-3-phosphocholine. Phosphatidylcholine + H2O <=> 1-Acyl-sn-glycero-3-phosphocholine + Fatty acid (R01315, EC 3.1.1.4). Catalysed by phospholipase A1/A2: IMCC21906_01267; TAG lipase / steryl ester hydrolase / phospholipase A2 / LPA acyltransferase: IMCC21906_01023, IMCC21906_01799, IMCC21906_01390.
- Phosphatidylcholine => 2-Acyl-sn-glycero-3-phosphocholine. Phosphatidylcholine + H2O <=> 2-Acyl-sn-glycero-3-phosphocholine + Fatty acid (R01316, EC 3.1.1.32). Catalysed by phospholipase A1/A2: IMCC21906_01267.
- sn-Glycero-3-phosphocholine => sn-Glycerol 3-phosphate + Choline. sn-Glycero-3-phosphocholine + H2O <=> Choline + sn-Glycerol 3-phosphate (R01030, EC 3.1.4.46). Catalysed by glycerophosphoryl diester phosphodiesterase: IMCC21906_00647.
- sn-Glycerol 3-phosphate <=> Glycerone phosphate. sn-Glycerol 3-phosphate + NAD+ <=> Glycerone phosphate + NADH + H+ (R00842, EC 1.1.1.94). Catalysed by glycerol-3-phosphate dehydrogenase (NAD(P)+): IMCC21906_02209.
- 1-Acyl-sn-glycerol 3-phosphate => Phosphatidate. Phosphatidate + CoA <=> 1-Acyl-sn-glycerol 3-phosphate + Acyl-CoA (R02241, EC 2.3.1.51). Catalysed by 1-acyl-sn-glycerol-3-phosphate acyltransferase: IMCC21906_00434; TAG lipase / steryl ester hydrolase / phospholipase A2 / LPA acyltransferase: IMCC21906_01023, IMCC21906_01799, IMCC21906_01390.
- sn-Glycerol 3-phosphate <=> Glycerone phosphate. sn-Glycerol 3-phosphate + NADP+ <=> Glycerone phosphate + NADPH + H+ (R00844, EC 1.1.1.94). Catalysed by glycerol-3-phosphate dehydrogenase (NAD(P)+): IMCC21906_02209.
- sn-Glycerol 3-phosphate => 1-Acyl-sn-glycerol 3-phosphate. sn-Glycerol 3-phosphate + Acyl-CoA <=> 1-Acyl-sn-glycerol 3-phosphate + CoA (R00851, EC 2.3.1.15). Catalysed by glycerol-3-phosphate O-acyltransferase: IMCC21906_01388, IMCC21906_01544, IMCC21906_01000.
- Phosphatidylserine => 2-Acyl-sn-glycero-3-phosphoserine. Phosphatidylserine + H2O <=> 2-Acyl-sn-glycero-3-phosphoserine + Fatty acid (R04034, EC 3.1.1.32). Catalysed by phospholipase A1/A2: IMCC21906_01267.
- Ethanolamine <=> Acetaldehyde. Ethanolamine <=> Acetaldehyde + Ammonia (R00749, EC 4.3.1.7). Catalysed by ethanolamine ammonia-lyase large subunit: IMCC21906_00529; ethanolamine ammonia-lyase small subunit: IMCC21906_00530.
- Phosphatidylethanolamine => 1-Acyl-sn-glycero-3-phosphoethanolamine. Phosphatidylethanolamine + H2O <=> 1-Acyl-sn-glycero-3-phosphoethanolamine + Fatty acid (R02053, EC 3.1.1.4). Catalysed by phospholipase A1/A2: IMCC21906_01267; TAG lipase / steryl ester hydrolase / phospholipase A2 / LPA acyltransferase: IMCC21906_01023, IMCC21906_01799, IMCC21906_01390.
- sn-Glycero-3-phosphoethanolamine => Ethanolamine + sn-Glycerol 3-phosphate. sn-Glycero-3-phosphoethanolamine + H2O <=> Ethanolamine + sn-Glycerol 3-phosphate (R01470, EC 3.1.4.46). Catalysed by glycerophosphoryl diester phosphodiesterase: IMCC21906_00647.
- Phosphatidylethanolamine => 2-Acyl-sn-glycero-3-phosphoethanolamine. Phosphatidylethanolamine + H2O <=> 2-Acyl-sn-glycero-3-phosphoethanolamine + Fatty acid (R02054, EC 3.1.1.32). Catalysed by phospholipase A1/A2: IMCC21906_01267.
- CDP-diacylglycerol => Phosphatidylglycerophosphate. CDP-diacylglycerol + sn-Glycerol 3-phosphate <=> CMP + Phosphatidylglycerophosphate (R01801, EC 2.7.8.5). Catalysed by CDP-diacylglycerol---glycerol-3-phosphate 3-phosphatidyltransferase: IMCC21906_02030.
- Phosphatidylglycerophosphate => Phosphatidylglycerol. Phosphatidylglycerophosphate + H2O <=> Phosphatidylglycerol + Orthophosphate (R02029, EC 3.1.3.27). Catalysed by phosphatidylglycerophosphatase A: IMCC21906_00712.
- Phosphatidylglycerol => Cardiolipin. 2 Phosphatidylglycerol <=> Cardiolipin + Glycerol (R07390, EC 2.7.8.-). Catalysed by cardiolipin synthase A/B: IMCC21906_02787.

Compounds on the reference map, across all species:
Acyl-CoA; L-Serine; Acetaldehyde; sn-Glycerol 3-phosphate; Glycerone phosphate; Choline; Phosphatidylcholine; Ethanolamine; CDP-diacylglycerol; CDP-choline; Phosphatidylglycerol; Ethanolamine phosphate; Phosphatidylethanolamine; Phosphatidate; CDP-glycerol; CDP-ethanolamine; Choline phosphate; sn-Glycerol 1-phosphate; 1,2-Diacyl-sn-glycerol; sn-Glycero-3-phosphocholine; 1-Acyl-sn-glycerol 3-phosphate; 1-Phosphatidyl-D-myo-inositol; N-Methylethanolamine phosphate; sn-Glycero-3-phosphoethanolamine; Phosphatidyl-N-methylethanolamine; Acetylcholine; Phosphatidylserine; Acylglycerone phosphate; 1-Acylglycerophosphoinositol; L-Serine-phosphoethanolamine; Phosphatidylglycerophosphate; 2-Acyl-sn-glycerol 3-phosphate; 1-Acyl-sn-glycero-3-phosphocholine; 2-Acyl-sn-glycero-3-phosphocholine; Phosphatidyl-N-dimethylethanolamine; 1-Acyl-sn-glycero-3-phosphoethanolamine; 3-(O-Geranylgeranyl)-sn-glycerol 1-phosphate; 2,3-Bis-(O-geranylgeranyl)-sn-glycerol 1-phosphate; 2-Acyl-sn-glycero-3-phosphoethanolamine; 2-Acyl-sn-glycero-3-phosphoserine; Aminoacyl-phosphatidylglycerol; Cardiolipin; Triethanolamine; Diethanolamine; Phosphodimethylethanolamine; CDP-2,3-bis-(O-geranylgeranyl)-sn-glycerol; 1-Acyl-sn-glycero-3-phosphoserine; 1-Acyl-sn-glycero-3-phosphoglycerol; Monolysocardiolipin; Diacylglycerylhomoserine; Diacylglyceryl-N,N,N-trimethylhomoserine; 2,3-Bis-(O-geranylgeranyl)-sn-glycero-1-phospho-L-serine; 2,3-Bis-(O-phytanyl)-sn-glycerol 1-phosphate; Heptaprenylglyceryl phosphate; Heptaprenylglycerol; Diacetylheptaprenylglycerol

Modules complete in this genome:
- Phosphatidylethanolamine (PE) biosynthesis, PA => PS => PE (M00093)

Related pathways:
- Glycolysis / Gluconeogenesis; Glycine, serine and threonine metabolism; Glycerolipid metabolism; Inositol phosphate metabolism; Ether lipid metabolism; Pyruvate metabolism
